Chorismate biosynthesis in Corynebacterium tuberculostearicum

Class: Metabolic intermediate biosynthesis. Proteins placed by automatic annotation (unreviewed entries).

Sub-pathway: chorismate from D-erythrose 4-phosphate and phosphoenolpyruvate
Step 1 of 7: 3-deoxy-7-phosphoheptulonate synthase (EC 2.5.1.54). Genes: JDP02_03000 (A0A8I1LCA9)
  D-erythrose 4-phosphate + phosphoenolpyruvate + H2O = 7-phospho-2-dehydro-3-deoxy-D-arabino-heptonate + phosphate [RHEA:14717]
Step 2 of 7: 3-dehydroquinate synthase (EC 4.2.3.4). Genes: aroB (JDP02_05080, A0A8I1I1V5)
  7-phospho-2-dehydro-3-deoxy-D-arabino-heptonate = 3-dehydroquinate + phosphate [RHEA:21968]
Step 3 of 7: 3-dehydroquinate dehydratase (EC 4.2.1.10). Genes: aroQ (JDP02_05075, A0A8I1HX52)
  3-dehydroquinate = 3-dehydroshikimate + H2O [RHEA:21096]
Step 4 of 7: shikimate dehydrogenase (NADP(+)) (EC 1.1.1.25). Genes: JDP02_05100 (A0A8I1L999)
  shikimate + NADP(+) = 3-dehydroshikimate + NADPH + H(+) [RHEA:17737]
Step 5 of 7: shikimate kinase (EC 2.7.1.71). Genes: aroK (JDP02_05085, A0A7Y9ZX70)
  shikimate + ATP = 3-phosphoshikimate + ADP + H(+) [RHEA:13121]
Step 6 of 7: 3-phosphoshikimate 1-carboxyvinyltransferase (EC 2.5.1.19). Genes: aroA (JDP02_08970, A0A8I1LDE5)
  3-phosphoshikimate + phosphoenolpyruvate = 5-O-(1-carboxyvinyl)-3-phosphoshikimate + phosphate [RHEA:21256]
Step 7 of 7: chorismate synthase (EC 4.2.3.5). Genes: aroC (JDP02_05090, A0A8I1LB51)
  5-O-(1-carboxyvinyl)-3-phosphoshikimate = chorismate + phosphate [RHEA:21020]
